# Protein homeostasis > ubiquitin-proteasome system > ubiquitin-fold protein conjugation > Cullin-based ubiquitylation complexes > CUL4-DDB1 E3 ubiquitin ligase complexes > substrate adaptor activities > substrate adaptor (OZS3)

Organism: Brassica napus
Source: MapMan bin assignment (PLAZA 5.0)

Genes assigned to this bin (3):
- A07p00380
- C07p00800
- C09p15190

Identifier: 19.2.2.8.3.4.1
Parent bin: Protein homeostasis > ubiquitin-proteasome system > ubiquitin-fold protein conjugation > Cullin-based ubiquitylation complexes > CUL4-DDB1 E3 ubiquitin ligase complexes > substrate adaptor activities
